L-methionine biosynthesis via de novo pathway in Nocardia flavorosea

Class: Amino-acid biosynthesis. Proteins placed by automatic annotation (unreviewed entries).

Sub-pathway: L-homocysteine from O-succinyl-L-homoserine
Step 1 of 1. Genes: metZ (HGA15_09595, A0A846YHQ2)
  O-succinyl-L-homoserine + hydrogen sulfide = L-homocysteine + succinate [RHEA:27826]

Sub-pathway: L-homoserine from L-aspartate
Step 1 of 3: aspartate kinase (EC 2.7.2.4). Genes: HGA15_07980 (A0A846YGX1)
  L-aspartate + ATP = 4-phospho-L-aspartate + ADP [RHEA:23776]
Step 2 of 3: aspartate-semialdehyde dehydrogenase (EC 1.2.1.11). Genes: asd (HGA15_07975, A0A846YG25)
  L-aspartate 4-semialdehyde + phosphate + NADP(+) = 4-phospho-L-aspartate + NADPH + H(+) [RHEA:24284]
Step 3 of 3: homoserine dehydrogenase (EC 1.1.1.3). Genes: HGA15_32885 (A0A846YV24)
  L-homoserine + NAD(+) = L-aspartate 4-semialdehyde + NADH + H(+) [RHEA:15757]
  L-homoserine + NADP(+) = L-aspartate 4-semialdehyde + NADPH + H(+) [RHEA:15761]

Sub-pathway: L-methionine from L-homocysteine (MetE route)
Step 1 of 1: 5-methyltetrahydropteroyltriglutamate--homocysteine S-methyltransferase (EC 2.1.1.14). Genes: metE (HGA15_26020, A0A846YKR4), metE (HGA15_19685, A0A846YN33)
  5-methyltetrahydropteroyltri-L-glutamate + L-homocysteine = tetrahydropteroyltri-L-glutamate + L-methionine [RHEA:21196]

Sub-pathway: L-methionine from L-homocysteine (MetH route)
Step 1 of 1: methionine synthase (EC 2.1.1.13). Genes: metH (HGA15_18340, A0A846YLH8)
  (6S)-5-methyl-5,6,7,8-tetrahydrofolate + L-homocysteine = (6S)-5,6,7,8-tetrahydrofolate + L-methionine [RHEA:11172]

Sub-pathway: O-acetyl-L-homoserine from L-homoserine
Step 1 of 1: homoserine O-acetyltransferase (EC 2.3.1.31). Genes: metXA (HGA15_11775, A0A846YG45)
  L-homoserine + acetyl-CoA = O-acetyl-L-homoserine + CoA [RHEA:13701]

Not placed at a step:
Other members. Genes: metE (HGA15_10275, A0A846YFQ7)
